A pathway in Danio rerio.

Steps of the pathway (the order is not curated; it follows the arrows of the diagram):
1. Na⁺ -- Na⁺
2. Nociceptor leads to Pain

Also drawn, without a connecting line: scn5lab; Na⁺

Gene products (1): scn5lab

Small molecules: Na⁺ (CHEBI:29101), Suzetrigine (DrugBank DB18927)

This is the pathway: Suzetrigine mechanism for pain relief
Organism: Danio rerio. WikiPathways WP5558.
This pathway was inferred from Homo sapiens pathway WP5558.gpml (WP5558_r140521) with a 100.0% conversion rate.
Classified as: pain receptor cell; drug pathway; peripheral sensory neuron; sensory neuron of dorsal root ganglion

Suzetrigine (trade name Journavx) is an oral medication used to manage moderate to severe acute pain. It is a non-opioid, small-molecule analgesic that functions by selectively inhibiting Nav1.8-dependent pain signaling pathways in the peripheral nervous system. Unlike opioids, suzetrigine is non-addictive.

Inspired by Figure 2 in Cho et al. (2025)00028-8).

Diagram labels: Brain; Extracellular; Intracellular; Spinal cord; Pain signal (Action potential); Nociceptor
References:
- Cho, Eun Bee et al. (2025) Suzetrigine for moderate to severe acute pain Trends in Phamacological Sciences. PMID 40133193